EMBL GEMs Skermanella stibiiresistens SB22: Butanoate metabolism
Organism: Skermanella stibiiresistens SB22
3 reactions and 4 genes.
The model file names no subsystems; reactions are grouped by the subsystem or pathway that their identifiers have in BiGG, VMH, KEGG or MetaCyc, so a group may be only a fragment of its pathway.

- 4-Hydroxybutanoyl-CoA => H2O + Vinylacetyl-CoA in the cytosol. 4-hydroxybutanoyl-CoA dehydratase, encoded by WP_037458307.1.
- NAD+ + R R 2 3 Butanediol <=> H+ + NADH + R Acetoin in the cytosol. R R  butanediol dehydrogenase (EC 1.1.1.4), encoded by WP_037458740.1.
- CO2 + H2O <=> H+ + Bicarbonate in the cytosol. HCO3 equilibration reaction (EC 4.2.1.1), encoded by WP_084164267.1 or WP_084164655.1 (can also be spontaneous).

Genes: WP_037458307.1, WP_037458740.1, WP_084164267.1, WP_084164655.1